Organism: Agromyces intestinalis. Proteins placed by automatic annotation (unreviewed entries).

Other members. Genes: rfbD (FLP10_03270, A0A5C1YDQ2)

Pathway: dTDP-L-rhamnose biosynthesis (carbohydrate biosynthesis) in Agromyces intestinalis.
